5-phospho-alpha-D-ribose 1-diphosphate biosynthesis in Aliishimia ponticola

Class: Metabolic intermediate biosynthesis. Proteins placed by automatic annotation (unreviewed entries).

Sub-pathway: 5-phospho-alpha-D-ribose 1-diphosphate from D-ribose 5-phosphate (route I)
Step 1 of 1: ribose-phosphate diphosphokinase (EC 2.7.6.1). Genes: prs (E4Z66_08560, A0A4S4NLD1)
  D-ribose 5-phosphate + ATP = 5-phospho-alpha-D-ribose 1-diphosphate + AMP + H(+) [RHEA:15609]

Sub-pathway: 5-phospho-alpha-D-ribose 1-diphosphate from D-ribose 5-phosphate (route II)
Step 3 of 3: ribose 1,5-bisphosphate phosphokinase (EC 2.7.4.23). Genes: phnN (E4Z66_09705, A0A4S4NLW9)
  alpha-D-ribose 1,5-bisphosphate + ATP = 5-phospho-alpha-D-ribose 1-diphosphate + ADP [RHEA:20109]

Not placed at a step:
Member: phosphopentomutase (EC 5.4.2.7). Genes: deoB (E4Z66_09155, A0A4V3XKI1)
  2-deoxy-alpha-D-ribose 1-phosphate = 2-deoxy-D-ribose 5-phosphate [RHEA:27658]
  alpha-D-ribose 1-phosphate = D-ribose 5-phosphate [RHEA:18793]
